# Butanoate metabolism - Heyndrickxia sporothermodurans
KEGG pathway hspo00650
Organism: Heyndrickxia sporothermodurans (Prokaryotes > Bacteria > Bacilli > Heyndrickxia)
Derived from the reference map by orthology, which does not show that the pathway is active here.
Only part of this genome's gene assignments is listed here.
Class: Metabolism > Carbohydrate metabolism

Reactions
  Acetyl-CoA <=> Acetoacetyl-CoA. 2 Acetyl-CoA <=> CoA + Acetoacetyl-CoA (R00238, EC 2.3.1.9). Catalysed by acetyl-CoA C-acetyltransferase: JGZ69_10855, JGZ69_16595.
  L-Glutamate => 4-Aminobutanoate. L-Glutamate <=> 4-Aminobutanoate + CO2 (R00261, EC 4.1.1.15). Catalysed by glutamate decarboxylase: JGZ69_04825.
  Succinate <=> Fumarate. Quinone + Succinate <=> Hydroquinone + Fumarate (R02164, EC 1.3.5.1). Catalysed by succinate dehydrogenase flavoprotein subunit: sdhA (JGZ69_15135); succinate dehydrogenase iron-sulfur subunit: sdhB (JGZ69_15140).
  Pyruvate => (S)-2-Acetolactate. (S)-2-Acetolactate + CO2 <=> 2 Pyruvate (R00226, EC 2.2.1.6). Catalysed by acetolactate synthase I/III small subunit: ilvN (JGZ69_01865).
  Butanoyl-CoA => Crotonoyl-CoA. Butanoyl-CoA + FAD <=> FADH2 + Crotonoyl-CoA (R01175, EC 1.3.8.1). Catalysed by butyryl-CoA dehydrogenase: JGZ69_06330.
  (S)-3-Hydroxybutanoyl-CoA <=> Acetoacetyl-CoA. (S)-3-Hydroxybutanoyl-CoA + NAD+ <=> Acetoacetyl-CoA + NADH + H+ (R01975, EC 1.1.1.35). Catalysed by 3-hydroxyacyl-CoA dehydrogenase: JGZ69_12865.
  (S)-3-Hydroxybutanoyl-CoA <=> Acetoacetyl-CoA. (S)-3-Hydroxybutanoyl-CoA + NADP+ <=> Acetoacetyl-CoA + NADPH + H+ (R01976, EC 1.1.1.157). Catalysed by 3-hydroxybutyryl-CoA dehydrogenase: JGZ69_19785.
